L-histidine degradation into L-glutamate in Streptomyces subrutilus

Class: Amino-acid degradation. Proteins placed by automatic annotation (unreviewed entries).

Sub-pathway: N-formimidoyl-L-glutamate from L-histidine
Step 1 of 3: histidine ammonia-lyase (EC 4.3.1.3). Genes: hutH (BGK67_20865, A0A1E5PV40), hutH (CP968_12955, A0A5P2UIV4)
  L-histidine = trans-urocanate + NH4(+) [RHEA:21232]
Step 2 of 3: urocanate hydratase (EC 4.2.1.49). Genes: hutU (BGK67_13820, A0A1E5PRV2), hutU (CP968_20150, A0A5P2ULU8)
  4-imidazolone-5-propanoate = trans-urocanate + H2O [RHEA:13101]
Step 3 of 3: imidazolonepropionase (EC 3.5.2.7). Genes: hutI (BGK67_13805, A0A1E5PRV1), hutI (CP968_20165, A0A5P2UU95)
  4-imidazolone-5-propanoate + H2O = N-formimidoyl-L-glutamate [RHEA:23660]
